phosphatidylglycerol biosynthesis I (plastidic)

Organism: Brachypodium distachyon
Source: BrachypodiumCyc table of 20230103 (computationally predicted pathway/genome database)

Steps:
[CDP-diacylglycerol biosynthesis II]
1. glycerone phosphate + NAD(P)H + H+ => sn-glycerol 3-phosphate + NAD(P)+ (EC 1.1.1.94; GLYC3PDEHYDROGBIOSYN-RXN)
   no enzyme is linked to this step in the database
2. an acyl-[acyl-carrier protein] + sn-glycerol 3-phosphate => a 2-lysophosphatidate + a soluble [acyl-carrier protein] (EC 2.3.1.15; RXN-10462)
   enzyme: acyl-acp:sn-glycerol-3-phosphate 1-O-acyltransferase, encoded by Bradi1g02805, Bradi1g09480, Bradi1g25790, Bradi1g73935, Bradi2g11450, Bradi2g23400, Bradi2g23420, Bradi2g33165, Bradi2g41702, Bradi2g44377, Bradi2g55290, Bradi2g60975, Bradi2g61040, Bradi3g26655, Bradi3g34260, Bradi3g37245, Bradi4g04550
3. a 2-lysophosphatidate + an acyl-[acyl-carrier protein] => a phosphatidate + a soluble [acyl-carrier protein] (EC 2.3.1.51; 1-ACYLGLYCEROL-3-P-ACYLTRANSFER-RXN)
   no enzyme is linked to this step in the database
4. CTP + a phosphatidate + H+ => a CDP-diacylglycerol + diphosphate (EC 2.7.7.41; CDPDIGLYSYN-RXN)
   enzyme: CTP:phosphatidate cytidyltransferase, encoded by Bradi1g05050, Bradi2g50390, Bradi3g02640, Bradi4g16540
5. a CDP-diacylglycerol + sn-glycerol 3-phosphate => CMP + a phosphatidylglycerophosphate + H+ (EC 2.7.8.5; PHOSPHAGLYPSYN-RXN)
   enzyme: phosphatidylglycerophosphate synthase, encoded by Bradi2g52187
6. a phosphatidylglycerophosphate + H2O => a phosphatidylglycerol + phosphate (EC 3.1.3.27; PGPPHOSPHA-RXN)
   enzyme: phosphatidylglycerophosphatase, encoded by Bradi2g52356

Genes (23): Bradi1g02805, Bradi1g09480, Bradi1g25790, Bradi1g73935, Bradi2g11450, Bradi2g23400, Bradi2g23420, Bradi2g33165, Bradi2g41702, Bradi2g44377, Bradi2g55290, Bradi2g60975, Bradi2g61040, Bradi3g26655, Bradi3g34260, Bradi3g37245, Bradi4g04550, Bradi1g05050, Bradi2g50390, Bradi3g02640, Bradi4g16540, Bradi2g52187, Bradi2g52356

Identifier: PWY4FS-7
Pathway class: Phosphatidylglycerol Biosynthesis
Sub-pathways: CDP-diacylglycerol biosynthesis II
Evidence in the reference record: computational

Summary (from the reference record of this pathway):
This pathway occurs in the plastid. Plastid envelop and thylakoid membranes are predominated by glycolipids. Phosphatidylglycerol is the the only phospholipid found in chloroplast thylakoids, and is critical for the structural and functional integrity of the thylakoid membranes. In this pathway, phosphatidylglycerol is assembled de novo from the newly synthesized fatty acids (acyl-ACPs) within the plastid. It is also referred as the prokaryotic pathway. In Arabidopsis, this pathway accounts for about 85% of phosphatidylglycerol in the plastid.
